Pathway: Neurotrophin signaling pathway - Loxodonta africana (African savanna elephant)
KEGG pathway lav04722
Organism: Loxodonta africana (African savanna elephant) (Eukaryotes > Animals > Mammals > Proboscidea)
The steps and any description are KEGG's general ones. This genome's genes are matched to them by orthology.
Class: Organismal Systems > Nervous system

Neurotrophins are a family of trophic factors involved in differentiation and survival of neural cells. The neurotrophin family consists of nerve growth factor (NGF), brain derived neurotrophic factor (BDNF), neurotrophin 3 (NT-3), and neurotrophin 4 (NT-4). Neurotrophins exert their functions through engagement of Trk tyrosine kinase receptors or p75 neurotrophin receptor (p75NTR). Neurotrophin/Trk signaling is regulated by connecting a variety of intracellular signaling cascades, which include MAPK pathway, PI-3 kinase pathway, and PLC pathway, transmitting positive signals like enhanced survival and growth. On the other hand, p75NTR transmits both positive and nagative signals. These signals play an important role for neural development and additional higher-order activities such as learning and memory.

Interactions and regulation (reference wiring, genes placed by orthology)
- NGF activates NTRK1 and NGFR by binding.
- NTRK1 activates KIDINS220, SH2B2, SH2B3/SH2B1, SHC1/SHC3/SHC4 and IRS1 by phosphorylation.
- NTRK1 activates FRS2 and PLCG1/PLCG2.
- NTRK1 binds GRB2, ABL1 and MATK.
- FRS2 binds CRK/CRKL.
- CRK/CRKL binds RAPGEF1.
- RAPGEF1 activates RAP1A/RAP1B.
- RAP1A/RAP1B activates BRAF.
- BRAF activates MAP2K1/MAP2K2.
- MAP2K1/MAP2K2 activates MAPK3/MAPK1 by phosphorylation.
- MAPK3/MAPK1 activates RPS6KA6 group (RPS6KA6, RPS6KA2, RPS6KA3, RPS6KA1) and RPS6KA5 by phosphorylation.
- MAPK3/MAPK1 inhibits KRAS/NRAS by phosphorylation.
- KRAS/NRAS activates RAF1/BRAF and PIK3R1 group (PIK3R1, PIK3R2, PIK3R3, PIK3CA, PIK3CB, PIK3CD).
- KRAS/NRAS indirectly activates MAP3K3.
- KRAS/NRAS indirectly activates MAPK13/MAPK12/MAPK14 by phosphorylation.
- MAP3K3 activates MAP2K5 by phosphorylation.
- MAP2K5 activates MAPK7 by phosphorylation.
- MAPK7 activates RPS6KA6 group by phosphorylation.
- RPS6KA6 group activates ATF4 by phosphorylation.
- RPS6KA6 group inhibits KRAS/NRAS by phosphorylation.
- ATF4 induces expression of BCL2.
- RAF1/BRAF activates MAP2K1/MAP2K2 by phosphorylation.
- MAPK13/MAPK12/MAPK14 activates MAPKAPK2 by phosphorylation.
- MAPKAPK2 activates ATF4.
- PIK3R1 group activates AKT3/AKT1/AKT2 and PDPK1 via Phosphatidylinositol-3,4,5-trisphosphate.
- PDPK1 activates AKT3/AKT1/AKT2.
- AKT3/AKT1/AKT2 indirectly phosphorylates NFKBIB/NFKBIA/NFKBIE.
- AKT3/AKT1/AKT2 inhibits FOXO3, BAD and GSK3B by phosphorylation.
- FOXO3 induces expression of FASLG.
- NFKBIB/NFKBIA/NFKBIE dissociates from NFKB1/RELA.
- RPS6KA5 activates ATF4 by phosphorylation.
- KIDINS220 binds CRK/CRKL.
- SH2B3/SH2B1 binds GRB2.
- GRB2 binds SOS2/SOS1 and PTPN11.
- PTPN11 binds PIK3R1 group.
- SOS2/SOS1 activates KRAS/NRAS.
- SH2B2 binds GRB2.
- IRS1 activates PIK3R1 group.
- SHC1/SHC3/SHC4 binds GAB1 and GRB2.
- GAB1 binds PIK3R1 group.
- PLCG1/PLCG2 activates PRKCD via Diacylglycerol.
- PLCG1/PLCG2 activates CALM3 group (CALM3, CALML3, CALM1, CALM2, CALML4, 100658208 [CALM]) via Calcium cation.
- CALM3 group activates CAMK2G group (CAMK2G, CAMK2B, CAMK2D, CAMK2A, CAMK4).
- CAMK2G group indirectly activates ATF4.
- PRKCD activates MAP2K1/MAP2K2.
- NGFR binds ARHGDIB/ARHGDIA/ARHGDIG, PRDM4, MAGED1, TRAF6, RIPK2, IRAK1 group (IRAK1, IRAK2, IRAK3, IRAK4) and SORT1.
- NGFR inhibits RHOA.
- NGFR activates CDC42, RAC1 and BEX3.
- NGFR inhibits PIK3R1 group via N-Acylsphingosine.
- ARHGDIB/ARHGDIA/ARHGDIG activates RHOA.
- TRAF6 activates MAPK9/MAPK10/MAPK8.
- MAPK9/MAPK10/MAPK8 activates JUN and TP53.
- TP53 activates BAX.
- BEX3 binds YWHAE.
- RAC1 activates MAP3K1 and MAP3K5.
- MAP3K5 activates MAP2K7.
- MAP2K7 activates MAPK9/MAPK10/MAPK8.
- MAP3K1 activates MAP2K7.
- CDC42 activates MAP3K1 and MAP3K5.
- BDNF activates NTRK2 and NGFR by binding.
- NTRK2 activates SH2B2, SH2B3/SH2B1, SHC1/SHC3/SHC4 and IRS1 by phosphorylation.
- NTRK2 binds GRB2, ABL1 and MATK.
- NTRK2 activates PLCG1/PLCG2.
- NTF4 activates NTRK2 and NGFR by binding.
- NTF3 activates NTRK1, NTRK2, NTRK3 and NGFR by binding.
- NTRK3 activates SH2B2, SH2B3/SH2B1, SHC1/SHC3/SHC4 and IRS1 by phosphorylation.
- NTRK3 binds GRB2, ABL1 and MATK.
- NTRK3 activates PLCG1/PLCG2.
- TP73 inhibits TP53.
- The complex of IRAK1 group + TRAF6 indirectly activates IKBKB.
- IKBKB phosphorylates NFKBIB/NFKBIA/NFKBIE.

Genes
- PIK3CA (100657948): phosphatidylinositol 4,5-bisphosphate 3-kinase catalytic subunit alpha isoform [K00922; EC 2.7.1.153]
- PIK3CB (100658340): phosphatidylinositol 4,5-bisphosphate 3-kinase catalytic subunit beta isoform isoform X1 [K00922; EC 2.7.1.153]
- PIK3CD (100666266): phosphatidylinositol 4,5-bisphosphate 3-kinase catalytic subunit delta isoform [K00922; EC 2.7.1.153]
- PLCG1 (100677739): 1-phosphatidylinositol 4,5-bisphosphate phosphodiesterase gamma-1 isoform X1 [K01116; EC 3.1.4.11]
- BAD (100668387): bcl2-associated agonist of cell death [K02158]
- BAX (100673560): apoptosis regulator BAX [K02159]
- BCL2 (100675268): apoptosis regulator Bcl-2 [K02161]
- CALM3 (100657612): calmodulin [K02183]
- 100658208: calmodulin [K02183]
- CALML3 (100658962): calmodulin-like protein 3 [K02183]
- CALM1 (100663507): calmodulin-1 [K02183]
- CALM2 (100664679): calmodulin-2 [K02183]
- CALML4 (100669885): calmodulin-like protein 4 isoform X1 [K02183]
- NFKB1 (100662194): nuclear factor NF-kappa-B p105 subunit isoform X1 [K02580]
- NFKBIB (100657581): NF-kappa-B inhibitor beta [K02581]
- NGF (100654499): beta-nerve growth factor [K02582]
- NGFR (100671102): LOW QUALITY PROTEIN: tumor necrosis factor receptor superfamily member 16 [K02583]
- PIK3R1 (100653731): phosphatidylinositol 3-kinase regulatory subunit alpha isoform X1 [K02649]
- PIK3R2 (100665045): phosphatidylinositol 3-kinase regulatory subunit beta [K02649]
- PIK3R3 (100675496): phosphatidylinositol 3-kinase regulatory subunit gamma [K02649]
- GSK3B (100675105): glycogen synthase kinase-3 beta isoform X2 [K03083; EC 2.7.11.26]
- SOS2 (100656200): son of sevenless homolog 2 isoform X1 [K03099]
- SOS1 (100657379): LOW QUALITY PROTEIN: son of sevenless homolog 1 [K03099]
- TRAF6 (100671471): TNF receptor-associated factor 6 [K03175; EC 2.3.2.27]
- NTRK1 (100668650): LOW QUALITY PROTEIN: high affinity nerve growth factor receptor [K03176; EC 2.7.10.1]
- RAP1A (100676220): ras-related protein Rap-1A [K04353]
- BDNF (100667885): LOW QUALITY PROTEIN: brain-derived neurotrophic factor [K04355]
- NTF3 (100670995): neurotrophin-3 [K04356]
- NTRK2 (100675363): LOW QUALITY PROTEIN: BDNF/NT-3 growth factors receptor [K04360; EC 2.7.10.1]
- GRB2 (100655474): growth factor receptor-bound protein 2 [K04364]
- BRAF (100664119): serine/threonine-protein kinase B-raf [K04365; EC 2.7.11.1]
- RAF1 (100655727): RAF proto-oncogene serine/threonine-protein kinase isoform X1 [K04366; EC 2.7.11.1]
- MAP2K1 (100667623): dual specificity mitogen-activated protein kinase kinase 1 [K04368; EC 2.7.12.2]
- MAP2K2 (100657587): dual specificity mitogen-activated protein kinase kinase 2 [K04369; EC 2.7.12.2]
- MAPK3 (100658240): mitogen-activated protein kinase 3 [K04371; EC 2.7.11.24]
- MAPK1 (100665157): mitogen-activated protein kinase 1 [K04371; EC 2.7.11.24]
- RPS6KA6 (100654322): ribosomal protein S6 kinase alpha-6 isoform X1 [K04373; EC 2.7.11.1]
- RPS6KA2 (100658801): ribosomal protein S6 kinase alpha-2 isoform X1 [K04373; EC 2.7.11.1]
- RPS6KA3 (100659843): ribosomal protein S6 kinase alpha-3 [K04373; EC 2.7.11.1]
- RPS6KA1 (100676062): LOW QUALITY PROTEIN: ribosomal protein S6 kinase alpha-1 [K04373; EC 2.7.11.1]
- ATF4 (100662521): cyclic AMP-dependent transcription factor ATF-4 isoform X2 [K04374]
- FASLG (100662586): tumor necrosis factor ligand superfamily member 6 [K04389]
- RAC1 (100664204): ras-related C3 botulinum toxin substrate 1 [K04392]
- CDC42 (100664103): cell division control protein 42 homolog [K04393]
- MAP3K1 (100655149): mitogen-activated protein kinase kinase kinase 1 [K04416; EC 2.7.11.25]
- MAP3K3 (100662122): mitogen-activated protein kinase kinase kinase 3 isoform X1 [K04421; EC 2.7.11.25]
- MAP3K5 (100658813): mitogen-activated protein kinase kinase kinase 5 isoform X1 [K04426; EC 2.7.11.25]
- MAP2K7 (100673238): dual specificity mitogen-activated protein kinase kinase 7 [K04431; EC 2.7.12.2]
- CRK (100659273): adapter molecule crk isoform X1 [K04438]
- CRKL (100662046): crk-like protein [K04438]
- MAPK9 (100654943): mitogen-activated protein kinase 9 isoform X1 [K04440; EC 2.7.11.24]
- MAPK10 (100673395): mitogen-activated protein kinase 10 isoform X1 [K04440; EC 2.7.11.24]
- MAPK8 (100674229): mitogen-activated protein kinase 8 isoform X1 [K04440; EC 2.7.11.24]
- MAPK13 (100656926): mitogen-activated protein kinase 13 [K04441; EC 2.7.11.24]
- MAPK12 (100661039): mitogen-activated protein kinase 12 isoform X1 [K04441; EC 2.7.11.24]
- MAPK14 (100673331): mitogen-activated protein kinase 14 isoform X1 [K04441; EC 2.7.11.24]
- MAPKAPK2 (100658205): MAP kinase-activated protein kinase 2 isoform X1 [K04443; EC 2.7.11.1]
- RPS6KA5 (100664075): ribosomal protein S6 kinase alpha-5 isoform X1 [K04445; EC 2.7.11.1]
- JUN (100670432): transcription factor AP-1 [K04448]
- TP53 (100663725): cellular tumor antigen p53 isoform X1 [K04451]
- AKT3 (100657536): RAC-gamma serine/threonine-protein kinase isoform X2 [K04456; EC 2.7.11.1]
- AKT1 (100660187): RAC-alpha serine/threonine-protein kinase [K04456; EC 2.7.11.1]
- AKT2 (100663184): RAC-beta serine/threonine-protein kinase isoform X1 [K04456; EC 2.7.11.1]
- MAP2K5 (100669040): LOW QUALITY PROTEIN: dual specificity mitogen-activated protein kinase kinase 5 [K04463; EC 2.7.12.2]
- MAPK7 (100671889): mitogen-activated protein kinase 7 isoform X1 [K04464; EC 2.7.11.24]
- PSEN1 (100669746): LOW QUALITY PROTEIN: presenilin-1 [K04505; EC 3.4.23.-]
- RHOA (100677447): transforming protein RhoA [K04513]
- CAMK2G (100653927): calcium/calmodulin-dependent protein kinase type II subunit gamma isoform X1 [K04515; EC 2.7.11.17]
- CAMK2B (100658516): calcium/calmodulin-dependent protein kinase type II subunit beta [K04515; EC 2.7.11.17]
- CAMK2D (100663321): calcium/calmodulin-dependent protein kinase type II subunit delta isoform X2 [K04515; EC 2.7.11.17]
- CAMK2A (104846071): calcium/calmodulin-dependent protein kinase type II subunit alpha [K04515; EC 2.7.11.17]
- PSEN2 (100660389): presenilin-2 [K04522; EC 3.4.23.-]
- IRAK1 (100676181): LOW QUALITY PROTEIN: interleukin-1 receptor-associated kinase 1 [K04730; EC 2.7.11.1]
- IRAK2 (100658954): interleukin-1 receptor-associated kinase-like 2 isoform X1 [K04731; EC 2.7.11.1]
- IRAK3 (100667749): interleukin-1 receptor-associated kinase 3 [K04732; EC 2.7.11.1]
- IRAK4 (100653528): interleukin-1 receptor-associated kinase 4 [K04733; EC 2.7.11.1]
- NFKBIA (100675651): NF-kappa-B inhibitor alpha [K04734]
- RELA (100654730): transcription factor p65 isoform X2 [K04735]
- NTRK3 (100676434): NT-3 growth factor receptor isoform X4 [K05101; EC 2.7.10.1]
- PLCG2 (100658990): 1-phosphatidylinositol 4,5-bisphosphate phosphodiesterase gamma-2 [K05859; EC 3.1.4.11]
- CAMK4 (100671333): calcium/calmodulin-dependent protein kinase type IV isoform X1 [K05869; EC 2.7.11.17]
- NFKBIE (100660527): NF-kappa-B inhibitor epsilon [K05872]
- PRKCD (100659245): protein kinase C delta type isoform X2 [K06068; EC 2.7.11.13]
- PDPK1 (100660030): 3-phosphoinositide-dependent protein kinase 1 isoform X1 [K06276; EC 2.7.11.1]
- RAPGEF1 (100668712): rap guanine nucleotide exchange factor 1 isoform X1 [K06277]
- SHC1 (100653766): SHC-transforming protein 1 isoform X2 [K06279]
- ABL1 (100677152): tyrosine-protein kinase ABL1 isoform X1 [K06619; EC 2.7.10.2]
- YWHAE (100658987): 14-3-3 protein epsilon isoform X1 [K06630]
- SH2B2 (100670637): SH2B adapter protein 2 [K07193]
- IKBKB (100657363): inhibitor of nuclear factor kappa-B kinase subunit beta isoform X3 [K07209; EC 2.7.11.10]
- PTPN11 (100674758): tyrosine-protein phosphatase non-receptor type 11 isoform X1 [K07293; EC 3.1.3.48]
- KRAS (100661512): GTPase KRas isoform X2 [K07827]
- NRAS (100659051): GTPase NRas [K07828]
- RAP1B (100665185): ras-related protein Rap-1b [K07836]
- RIPK2 (100663221): receptor-interacting serine/threonine-protein kinase 2 isoform X1 [K08846; EC 2.7.11.1]
- MATK (100669716): LOW QUALITY PROTEIN: megakaryocyte-associated tyrosine-protein kinase [K08888; EC 2.7.10.2]
- FOXO3 (100657588): forkhead box protein O3 [K09408]
- GAB1 (100669213): GRB2-associated-binding protein 1 isoform X2 [K09593]
- TP73 (100670813): LOW QUALITY PROTEIN: tumor protein p73 [K10148]
- SORT1 (100664931): sortilin [K12388]
- NTF4 (100672411): neurotrophin-4 [K12457]
- SH2B3 (100656348): SH2B adaptor protein 1/3 [K12459]
- SH2B1 (100676735): SH2B adaptor protein 1/3 [K12459]
- KIDINS220 (100657150): ankyrin repeat-rich membrane spanning protein [K12460]
- FRS2 (100667934): fibroblast growth factor receptor substrate 2 isoform X3 [K12461]
- ARHGDIB (100654098): rho GDP-dissociation inhibitor 2 [K12462]
- ARHGDIA (100676447): rho GDP-dissociation inhibitor 1 [K12462]
- ARHGDIG (100677099): rho GDP-dissociation inhibitor 3 [K12462]
- PRDM4 (100675155): PR domain zinc finger protein 4 [K12463; EC 2.1.1.-]
- MAGED1 (100658057): melanoma-associated antigen D1 [K12464]
- BEX3 (100667548): protein BEX3 [K12465]
- IRS1 (100664968): insulin receptor substrate 1 [K16172]
- SHC3 (100659669): SHC-transforming protein 3 [K17448]
- SHC4 (100654827): SHC-transforming protein 4 [K17449]
